Organism: Rattus norvegicus (translated from human by orthology)

Regulation collected from pathway and interaction resources:
1. Ncoa2 activates [this gene product] [DIP, HINT, HPRD, IntAct, Lit-BM-17, SIGNOR, SignaLink3; PMID 17947383, 11514567, 11851396, 11981034, 15657427, 19043829, 19270714, 19408900, 19496083, 20063036, 21049972, 21262235, 21478865, 22140563, 22384078, 24187139, 24359708, 24561505, 24801499, 24821627, 26030625, 26331194, 26820900, 28407400, 28691794, 29021580, 29934308, 31531208, 31694317, 33187070, 33647291, 33793232, 36318154, 36750942, 38237049, 9430642, 10748178, 12612084, 18988627, 21071413, 23331499]
2. Rara activates [this gene product] [BioGRID, Cui2007, DIP, HINT, HPRD, IntAct, Lit-BM-17, NetPath, SIGNOR, SPIKE, SignaLink3, Wang; PMID 12052862, 15171703, 31700049, 16769902, 21478865, 7760852, 10698945, 14521715, 15528208, 19345331, 25303530, 32974652, 7705655, 9121466, 9415406, 9582446, 10882070, 1310351, 15604093, 17641689, 21988832, 25241761, 1314167, 16224062, 12393611, 16713569, 10828175, 18988627, 21071413, 23331499]
3. A6KC47 activates [this gene product] [BioGRID, DIP, HINT, HPRD, IntAct, Lit-BM-17, SignaLink3; PMID 14726489, 15829977, 16357103, 16750418, 20153625, 20564192, 21478865, 10037600, 10224118, 10733574, 11075811, 11124027, 11149488, 11514567, 12847098, 15805579, 15888456, 17500032, 17786964, 22179700, 27728806, 9632709, 12796488, 15604093, 21988832, 11094341, 15647825, 23331499]
4. Mapk3 (Mitogen-activated protein kinase 3) inhibits (majority of sources) or activates [this gene product] [BEL-Large-Corpus, HPRD, InnateDB, NCI-PID, PhosphoSite, SIGNOR, Wang, iPTMnet, phosphoELM; PMID 10383391, 10377179, 12048211, 16551633, 17900311, 18003614, 20432439, 27852823, 11606411, 12824162, 15212693, 15688020, 17604322]
5. D3ZGG0 activates [this gene product] [HINT, HPRD, Lit-BM-17, SignaLink3; PMID 19211732, 19422879, 26289479, 7746322, 9162076, 9171239, 9368056, 9415406, 9582446, 15604093, 10677278, 23331499]
6. Nr1i2 (Nuclear receptor subfamily 1 group I member 2) activates [this gene product] [BioGRID, HINT, HPRD, Lit-BM-17, SIGNOR, SPIKE, SignaLink3; PMID 22976785, 26855179, 23160820, 23602807, 15604093, 9489701, 9727070, 11706036, 16189514, 23331499]
7. Nr1h2 (Oxysterols receptor LXR-beta) activates [this gene product] [Cui2007, DIP, HINT, HPRD, Lit-BM-17, SPIKE, SignaLink3, Wang; PMID 24561505, 15722453, 7760852, 15604093, 16189514, 18988627, 21071413, 23331499, 9199332]
8. Nr1h3 activates [this gene product] [HINT, HPRD, IntAct, KEGG, Lit-BM-17, SignaLink3, Wang; PMID 15722453, 20682316, 8621574, 12117567, 15604093, 9013544, 10890879, 21071413, 23331499]
9. A0A8I6A7Z0 activates [this gene product] [HINT, HPRD, InnateDB, SIGNOR, SPIKE, Wang; PMID 15528208, 29021580, 7565739, 1310351, 12576329, 20102612, 23180781, 23331499]
10. Ppara (Peroxisome proliferator-activated receptor alpha) activates [this gene product] [BioGRID, HINT, HPRD, KEGG, SPIKE, SignaLink3, Wang; PMID 10195690, 12562861, 15888456, 23711995, 34081964, 16189514, 10660604, 23331499]
11. Thra (Thyroid hormone receptor alpha) activates [this gene product] [HINT, HPRD, Lit-BM-17, SPIKE, SignaLink3; PMID 19422879, 1331778, 15604093, 11117530, 1314167, 16189514, 11018031, 23331499]
12. Nr1h4 activates [this gene product] [Cui2007, HINT, HPRD, KEGG, Lit-BM-17, SignaLink3, Wang; PMID 19883617, 29934308, 30275017, 37287811, 7760852, 10744760, 23331499]
13. Nr1i3 (Nuclear receptor subfamily 1 group I member 3) activates [this gene product] [BioGRID, HINT, HPRD, SIGNOR, SignaLink3; PMID 12130689, 8114692, 15610735, 15888456, 19682433, 12896978, 23331499]
14. Ppard activates [this gene product] [BioGRID, HINT, HPRD, Lit-BM-17, SignaLink3, Wang; PMID 19756148, 15888456, 34081964, 15604093, 22205725, 12576510, 23331499]
15. Nr4a2 activates [this gene product] [HINT, HPRD, Lit-BM-17, SPIKE, SignaLink3; PMID 7705655, 15604093, 7758108, 16189514, 12122012, 23331499]
16. A6KCU0 activates [this gene product] [HPRD, SIGNOR, SPIKE, SignaLink3, Wang; PMID 15604093, 9083083, 1310351, 10721822, 23331499]
17. Nr0b2 (Nuclear receptor subfamily 0 group B member 2) activates [this gene product] [HINT, HPRD, Lit-BM-17, SPIKE, SignaLink3; PMID 10594021, 12198243, 21988832, 16189514, 23331499]
18. Mapk8 inhibits (majority of sources) or activates [this gene product] [HPRD, NCI-PID, PhosphoSite, SIGNOR, Wang, iPTMnet, phosphoELM; PMID 10383391, 10938283, 16038797, 16551633]
19. Nr2f2 (COUP transcription factor 2) activates [this gene product] [SIGNOR, SPIKE, SignaLink3; PMID 10900149, 7479078, 23331499, 8119938]
20. Trim24 acts on [this gene product] [HINT, HPRD, PhosphoPoint; PMID 11851396, 8598193, 9115274, 9632676]
21. Cdk1 (Cyclin-dependent kinase 1) activates [this gene product] [InnateDB, NCI-PID, NetworKIN, Wang; PMID 10383391, 17570479, 12032153]
22. Esr1 activates [this gene product] [HPRD, SignaLink3; PMID 9717844, 23331499, 9841885]
23. Gsk3b activates [this gene product] [NetworKIN, PhosphoSite, SIGNOR, Sparser; PMID 17570479, 30518934, 29137318]
24. Mapk1 inhibits (majority of sources) or activates [this gene product] [HPRD, HPRD-phos, PhosphoPoint, PhosphoSite, SIGNOR, Wang, iPTMnet, phosphoELM; PMID 12048211, 10377179, 17604322]
25. Nr2f1 activates [this gene product] [HPRD, SIGNOR, SignaLink3; PMID 1311101, 10900149, 23331499]
26. Nr2f6 activates [this gene product] [SignaLink3; PMID 10318855, 23331499, 8119938]
27. Nr4a1 (Nuclear receptor subfamily 4 group A member 1) inhibits [this gene product] [HINT, KEGG, Lit-BM-17, Wang; PMID 14980220, 7705655, 17761950]
28. Src (Proto-oncogene tyrosine-protein kinase Src) activates [this gene product] [HPRD, SignaLink3; PMID 15140878, 10322133, 23331499]
29. A0A0G2JSI8 activates [this gene product] [SignaLink3; PMID 15650026, 23331499]
30. Mapk12 (Mitogen-activated protein kinase 12) acts on [this gene product] [PhosphoSite; PMID 10377179, 12048211]
31. Nr3c1 activates [this gene product] [SignaLink3; PMID 12573484, 23331499]
32. Rnf8 (E3 ubiquitin-protein ligase RNF8) activates [this gene product] [HPRD, Lit-BM-17, SPIKE; PMID 14981089, 16189514]
33. A0A8I5ZZV4 acts on [this gene product] [CellTalkDB, Reactome; PMID 32196115]
34. A0A8I6A945 acts on [this gene product] [CellTalkDB, Reactome; PMID 32196115]
35. Acvr1 (Activin receptor type-1) acts on [this gene product] [HPRD, PhosphoPoint; PMID 9267036]
36. Asxl1 activates [this gene product] [SIGNOR; PMID 16606617]
37. D4A5V8 inhibits [this gene product] [HPRD, PhosphoSite, SIGNOR, iPTMnet, phosphoELM; PMID 16551633]
38. Fabp5 (Fatty acid-binding protein 5) acts on [this gene product] [CellTalkDB, Reactome; PMID 32196115]
39. Map2k4 inhibits [this gene product] [PhosphoSite, SIGNOR, iPTMnet, phosphoELM; PMID 10938283]
40. Mapk7 acts on [this gene product] [HPRD, HPRD-phos, PhosphoPoint, PhosphoSite, iPTMnet, phosphoELM; PMID 12048211]
41. Prkaca inhibits (majority of sources) or activates [this gene product] [PhosphoSite, SIGNOR, Wang, iPTMnet; PMID 11162439]
42. Prkd2 (Serine/threonine-protein kinase D2) acts on [this gene product] [PhosphoPoint, SPIKE; PMID 15231748]
43. Tgs1 (Trimethylguanosine synthase) acts on [this gene product] [CellTalkDB, Reactome; PMID 32196115]
44. Signalling regulators without a cited paper, each activates [this gene product]: A6HPB6, A6J6S3, Akt1, Fgr, Gsk3a, Map3k7, Prkca, Prkcg [Wang]
45. Signalling regulators without a cited paper, each acts on [this gene product]: A6KRD4, Mapk15, Mapk6, Nlk, Nlkl1 [HPRD, PhosphoSite, phosphoELM]
46. Signalling regulators without a cited paper, each inhibits [this gene product]: Tas1r3 [KEGG]
47. Nr3c1 induces transcription of [this gene product] [GEREDB, SIGNOR; PMID 10860926, 12573484]
48. Nr1i2 (Nuclear receptor subfamily 1 group I member 2) induces transcription of [this gene product] [TRRUST, DoRothEA confidence D; PMID 21295138]
49. [this gene product] induces transcription of [this gene product] [HTRI, HTRIdb, DoRothEA confidence D; PMID 11036068]
50. Binding partners, no direction known: A0A8I5ZRU1 [HPRD, SPIKE; PMID 10786636, 16189514]; A0A8I6APA0 [HINT, HPRD, IntAct, LMPID, Lit-BM-17, SPIKE; PMID 10082574, 10454579, 10517671, 10882139, 10935544, 11027271, 11124027, 11438648, 11698662, 15056000, 15140878, 15610735, 17363140, 17673910, 19464171, 20682316, 21478865, 23602807, 23975195, 30275017, 9121466, 9171239, 12612084, 7481822, 11078741, 9192902, 9482670]; A6J690 [HPRD, SPIKE; PMID 16169070, 16713569]; A6J8V5 [HPRD, Lit-BM-17, SPIKE; PMID 9812988, 16713569]; A6JKW4 [HPRD, SPIKE; PMID 10786636, 16189514]; A6JL20 [HINT, HPRD, LMPID, SPIKE, Wang; PMID 12549917, 8887632, 11078741, 9192902, 16189514]; A6KI36 [HINT, HPRD, Lit-BM-17, SPIKE; PMID 10567404, 10681503, 10866662, 11158331, 11773444, 14578865, 17145710]; B2DBD9 [BioGRID, HPRD, Lit-BM-17, SPIKE; PMID 10872826, 21900206, 16189514]; Brd8 [HPRD, Lit-BM-17, SPIKE; PMID 10517671, 16189514]; Carm1 [Cui2007, Wang]; Cnot1 [HPRD, SPIKE; PMID 16778766]; Cops2 [HPRD, SPIKE; PMID 7776974, 16189514]; Ctsl [HPRD, SPIKE; PMID 9837884, 9918848, 16189514]; Edf1 [HPRD, SPIKE; PMID 12040021, 16189514]; Fus [HINT, HPRD, SPIKE; PMID 9440806, 16713569]; Gadd45g [HPRD, SPIKE; PMID 10872826, 16713569]; Itgb3bp [HPRD, Lit-BM-17, SPIKE; PMID 10490654, 16189514]; Med1 [HINT, HPRD, InnateDB, IntAct, Lit-BM-17, Wang; PMID 10935544, 11027271, 11438648, 21478865, 9653119, 10891484]; Med24 [HPRD, SPIKE; PMID 9653119, 16189514]; Med25 [HPRD, IntAct, Lit-BM-17, SPIKE; PMID 17641689]; Myod1 [HPRD, SPIKE; PMID 9692544, 16713569]; Ncoa3 [BioGRID, Cui2007, HINT, HPRD, SPIKE, Wang; PMID 9267036, 11027271, 11851396, 9346901, 16713569]; Ncoa4 [HPRD, Lit-BM-17, MPPI, SPIKE; PMID 10347167, 16713569]; Ncor1 [BioGRID, HINT; PMID 15116119, 11124027, 11903058]; Ncor2 [Cui2007, HINT, HPRD, Lit-BM-17, Wang; PMID 10082574, 21613212, 9415406, 9878542, 12665583, 15604093]; Nfkbib [HPRD, Lit-BM-17, SPIKE; PMID 7776974, 9452433, 16189514]; Npas2 [HPRD, Lit-BM-17, SPIKE; PMID 11439184]; Nrbf2l1 [HPRD, SPIKE; PMID 10786636, 16189514]; Pou2f1 [BioGRID, HINT, HPRD, SPIKE; PMID 10383413, 10480874, 16189514]; Ppargc1a [HINT, HPRD, Lit-BM-17; PMID 11714715, 12522104]
51. Binding partners, no direction known: Prmt2 [HPRD, SPIKE; PMID 12039952, 17145710]; Psmc5 [HINT, HPRD; PMID 8598193, 8603043, 7870181]; Rela [BioGRID, HINT, HPRD, Lit-BM-17; PMID 10075655, 16608838, 25241761]; [this gene product] [BioGRID, DIP, HINT, Lit-BM-17; PMID 25795708, 10669605, 10835357, 10882139, 10970886, 11915042, 11981034, 15610733, 15610735, 16107141, 19167885, 19496083, 21084305, 21262235, 21613212, 22140563, 24704507, 25645674, 28691794, 28714476, 30275017, 30476562, 30565665, 31483660, 33356247, 33647291, 36750942, 9121466]; Smad2 [HPRD, SPIKE; PMID 15231748]; Sp1 [HPRD, SPIKE; PMID 10361124, 10393239, 16713569]; Tada3 [HPRD, SPIKE; PMID 12235159, 16189514]; Tbp [HPRD, Lit-BM-17, SPIKE; PMID 7667283, 16713569]; Tmprss3 [HPRD, SPIKE; PMID 16169070]; Trip10 [HPRD, SPIKE; PMID 7776974, 16713569]; Trip4 [HPRD, Lit-BM-17, SPIKE; PMID 7776974, 10454579, 16189514]; Zbtb16 [HPRD, SPIKE; PMID 8622986, 16189514]

Target: Rxra
Identifier: A0A8I6AQ23